One subsystem of 2026100.4 (emmamglass/bacterialvaginosis_interactions), a genome-scale metabolic model of Gardnerella kenyensis: 60 reactions and 55 genes.
The model file names no subsystems; reactions are grouped by the subsystem or pathway that their identifiers have in BiGG, VMH, KEGG or MetaCyc, so a group may be only a fragment of its pathway.
Identifiers like pcay:FRD00_13355 are KEGG genes, often of other species, which seem to stand in for this genome's matching genes.

reaction | equation | compartment | EC | gene rule | PMID
Sulfate Adenylyltransferase | APS + PPi -> Sulfate + ATP | cytosol | 2.7.7.4 | pcay:FRD00_13355 or bra:BRADO1063 or abq:ABAZ39_06030 or rpe:RPE_1761 or pmob:HG718_01310 | -
Adenylylsulfate Kinase | ATP + APS <-> 3-phosphoadenylylsulfate + ADP + H+ | cytosol | 2.7.1.25 | pcay:FRD00_13355 or bra:BRADO1063 or abq:ABAZ39_06030 or rpe:RPE_1761 or pmob:HG718_01310 | -
Atp:Damp Phosphotransferase | dAMP + ATP + H+ <-> dADP + ADP | cytosol | 2.7.4.11, 2.7.4.3 | gva:HMPREF0424_0272 | -
dATP:pyruvate 2-O-phosphotransferase | Phosphoenolpyruvate + H+ + dADP <-> dATP + Pyruvate | cytosol | 2.7.1.40 | gva:HMPREF0424_0607 | -
GTP:pyruvate 2-O-phosphotransferase | GDP + Phosphoenolpyruvate + H+ <-> Pyruvate + GTP | cytosol | 2.7.1.40 | gva:HMPREF0424_0607 | -
dATP:pyruvate O2-phosphotransferase | dGDP + Phosphoenolpyruvate + H+ <-> dGTP + Pyruvate | cytosol | 2.7.1.40 | gva:HMPREF0424_0607 | -
dGTP triphosphohydrolase | H2O + dGTP <-> Triphosphate + Deoxyguanosine + H+ | cytosol | 3.1.5.1 | gva:HMPREF0424_1051 | -
2'-Deoxyguanosine 5'-triphosphate diphosphohydrolase | H2O + dGTP -> PPi + 2 H+ + dGMP | cytosol | 3.6.1.-, 3.6.1.19 | cst:CLOST_0588 or gva:HMPREF0424_0340 | -
2'-Deoxyguanosine 5'-monophosphate phosphohydrolase | dGMP + H2O -> Deoxyguanosine + Phosphate | cytosol | 3.1.3.5 | bih:BIP78_1623 | -
Dgmp Phosphotransferase | ATP + H+ + dGMP <-> ADP + dGDP | cytosol | 2.7.4.12, 2.7.4.8 | gva:HMPREF0424_0915 | -
2'-Deoxyguanosine 5'-diphosphate:oxidized-thioredoxin | GDP + trdrd <-> H2O + dGDP + trdox | cytosol | 1.17.4.1 | jpo:G7058_09485 or gvg:HMPREF0421_21333 or gvg:HMPREF0421_21332 or naa:Nps_03390 or gva:HMPREF0424_0177 | -
2'-Deoxyadenosine 5'-diphosphate:oxidized-thioredoxin | ADP + trdrd <-> H2O + dADP + trdox | cytosol | 1.17.4.1 | jpo:G7058_09485 or gvg:HMPREF0421_21333 or gvg:HMPREF0421_21332 or naa:Nps_03390 or gva:HMPREF0424_0177 | -
Adenylokinase | ATP + AMP + H+ <-> 2 ADP | cytosol | 2.7.4.3 | gva:HMPREF0424_0272 | -
5'-Nucleotidase | H2O + AMP -> Adenosine + Phosphate | cytosol | 3.1.3.5 | bih:BIP78_1623 | -
N-Ribosyladenine Ribohydrolase | H2O + Adenosine <-> Adenine + beta-D-Ribofuranose | cytosol | 3.2.2.1, 3.2.2.7 | gvg:HMPREF0421_21146 or gvg:HMPREF0421_20900 or gva:HMPREF0424_0577 | -
ADENPRIBOSYLTRAN-RXN | Adenine + PRPP -> PPi + AMP + H+ | cytosol | 2.4.2.7, 2.4.2.8 | syf:Synpcc7942_2454 or gva:HMPREF0424_0834 or gva:HMPREF0424_1133 | -
Amp Phosphoribohydrolase | H2O + AMP <-> alpha-D-Ribose 5-phosphate + Adenine | cytosol | 3.2.2.4 | xpo:XPG1_2741 | -
Inosinase | H2O + Inosine <-> HYXN + beta-D-Ribofuranose | cytosol | 3.2.2.1, 3.2.2.2 | gvg:HMPREF0421_21146 or gvg:HMPREF0421_20900 or gva:HMPREF0424_0577 | -
Hypoxanthine Phosphoribosyltransferase | PRPP + HYXN -> PPi + H+ + IMP | cytosol | 2.4.2.8 | gva:HMPREF0424_1133 | -
5'-AMP nucleotidase | IMP + H2O <-> Inosine + Phosphate | cytosol | 3.1.3.5, 3.1.3.99 | bih:BIP78_1623 | -
IMP dehydrogenase | H2O + NAD + IMP <-> NADH + H+ + XMP | cytosol | 1.1.1.205 | gvg:HMPREF0421_20943 or gva:HMPREF0424_0814 | -
Gmp Synthetase | XMP + ATP + NH3 -> GMP + PPi + AMP + 3 H+ | cytosol | 6.3.4.1, 6.3.5.2 | gva:HMPREF0424_0626 | -
5'-AMP nucleotidase | H2O + GMP <-> Guanosine + Phosphate | cytosol | 3.1.3.5 | bih:BIP78_1623 | -
Guanosine ribohydrolase | H2O + Guanosine <-> Guanine + beta-D-Ribofuranose | cytosol | 3.2.2.1 | gvg:HMPREF0421_21146 or gvg:HMPREF0421_20900 or gva:HMPREF0424_0577 | -
Diphosphate 5-Phospho-Alpha-D-Ribosyltransferase | Guanine + PRPP -> PPi + H+ + GMP | cytosol | 2.4.2.22, 2.4.2.7, 2.4.2.8 | gva:HMPREF0424_0364 or syf:Synpcc7942_2454 or gva:HMPREF0424_0834 or gva:HMPREF0424_1133 | -
Guanylate Kinase | ATP + H+ + GMP <-> ADP + GDP | cytosol | 2.7.4.8 | gva:HMPREF0424_0915 | -
GMP synthase | H2O + ATP + L-Glutamine + XMP -> PPi + AMP + L-Glutamate + 3 H+ + GMP | cytosol | 6.3.5.2 | gva:HMPREF0424_0626 | -
Xanthosine 5'-Phosphate Phosphohydrolase | H2O + XMP -> Xanthosine + Phosphate | cytosol | 3.1.3.5 | bih:BIP78_1623 | -
RXN0-363 | H2O + Xanthosine <-> D-Ribose + XAN | cytosol | 3.2.2.1, 3.2.2.8 | gvg:HMPREF0421_21146 or gvg:HMPREF0421_20900 or gva:HMPREF0424_0577 | -
Xmp:Pyrophosphate Phosphoribosyltransferase | XAN + PRPP -> PPi + H+ + XMP | cytosol | 2.4.2.22, 2.4.2.8 | gva:HMPREF0424_0364 or gva:HMPREF0424_1133 | -
ADENYLOSUCCINATE-SYNTHASE-RXN | GTP + L-Aspartate + IMP -> Adenylosuccinate + Phosphate + GDP + 2 H+ | cytosol | 6.3.4.4 | gva:HMPREF0424_0115 | -
6-N-(1,2-dicarboxyethyl)AMP AMP-lyase | Adenylosuccinate <-> AMP + Fumarate | cytosol | 4.3.2.2 | gva:HMPREF0424_0707 | -
6-N-(1,2-Dicarboxyethyl)Amp Amp-Lyase | SAICAR <-> Fumarate + AICAR | cytosol | 4.3.2.2 | gva:HMPREF0424_0707 | -
10-Formyltetrahydrofolate:5'-phosphoribosyl-5-amino-4- | 10-Formyltetrahydrofolate + AICAR <-> FAICAR + Tetrahydrofolate | cytosol | 2.1.2.3 | gva:HMPREF0424_0832 | -
Phosphoribosylglycinamide Formyltransferase | 10-Formyltetrahydrofolate + GAR <-> H+ + Tetrahydrofolate + N-Formyl-GAR | cytosol | 2.1.2.2 | gva:HMPREF0424_1029 | -
Phosphoribosylformylglycinamidine Synthase | N-Formyl-GAR + H2O + ATP + L-Glutamine -> ADP + Phosphate + L-Glutamate + H+ + 5'-Phosphoribosylformylglycinamidine | cytosol | 6.3.5.3 | gva:HMPREF0424_1031 | -
Phosphoribosylformylglycinamidine Cyclo-Ligase | 5'-Phosphoribosylformylglycinamidine + ATP <-> ADP + Phosphate + H+ + AIR | cytosol | 6.3.3.1 | gva:HMPREF0424_1033 | -
5-Amino-1-(5-Phospho-D-Ribosyl)Imidazole:Carbon-Dioxide Ligase (Adp-Forming) | AIR + ATP + H2CO3 -> 5-phosphoribosyl-5-carboxyaminoimidazole + ADP + Phosphate + 2 H+ | cytosol | 6.3.4.18 | gva:HMPREF0424_1039 | -
IMP 1,2-hydrolase (decyclizing) | FAICAR -> H2O + IMP | cytosol | 2.1.2.3, 3.5.4.10 | gva:HMPREF0424_0832 | -
2'-Deoxyadenosine 5'-monophosphate phosphohydrolase | H2O + dAMP -> Deoxyadenosine + Phosphate | cytosol | 3.1.3.5 | bih:BIP78_1623 | -
1-(5'-Phosphoribosyl)-5-Amino-4-Imidazolecarboxamide:Pyrophosphate Phosphoribosyltransferase | 5-Amino-4-imidazolecarboxyamide + PRPP -> AICAR + PPi + H+ | cytosol | 2.4.2.7 | syf:Synpcc7942_2454 or gva:HMPREF0424_0834 | -
P1,P4-Bis(5'-nucleosyl)-tetraphosphate nucleotidohydrolase | XppppX + H2O -> XTP + H+ + XMP | cytosol | 3.6.1.17 | pas:Pars_2202 or tth:TT_C1859 | -
XTP pyrophosphohydrolase | XTP + H2O -> PPi + 2 H+ + XMP | cytosol | 3.6.1.-, 3.6.1.19, 3.6.1.66 | cst:CLOST_0588 or gva:HMPREF0424_0340 | -
Bis(5'-Nucleosyl)-Tetraphosphatase (Asymmetrical) | GppppG + H2O -> GTP + H+ + GMP | cytosol | 3.6.1.17 | pas:Pars_2202 or tth:TT_C1859 | -
Gtp Diphosphokinase | ATP + GTP <-> Guanosine 5'-triphosphate,3'-diphosphate + AMP + 2 H+ | cytosol | 2.7.6.5 | gva:HMPREF0424_1091 or gva:HMPREF0424_0704 or gvh:HMPREF9231_0300 | -
Guanosine-5'-Triphosphate,3'-Diphosphate Pyrophosphatase | H2O + Guanosine 5'-triphosphate,3'-diphosphate -> Guanosine 3',5'-bis(diphosphate) + Phosphate + H+ | cytosol | 3.6.1.11, 3.6.1.40 | gva:HMPREF0424_0667 | -
Guanosine-3',5'-bis(diphosphate) 3'-pyrophosphohydrolase | H2O + Guanosine 3',5'-bis(diphosphate) -> PPi + GDP | cytosol | 3.1.7.2 | gva:HMPREF0424_0704 | -
3.6.4.9-RXN | H2O + ATP -> ADP + Phosphate + H+ | cytosol | 3.6.1.15, 3.6.1.3, 3.6.1.5 | cki:Calkr_2296 or opr:Ocepr_0567 or sta:STHERM_c14920 or saf:SULAZ_1426 | -
5-carboxyamino-1-(5-phospho-D-ribosyl)imidazole carboxymutase | 5'-Phosphoribosyl-4-carboxy-5-aminoimidazole -> 5-phosphoribosyl-5-carboxyaminoimidazole + H+ | cytosol | 5.4.99.18 | gva:HMPREF0424_1038 | -
Adenylate Cyclase, Nucleus | ATP -> cAMP + PPi + H+ | cytosol | 4.6.1.1 | teh:GKE56_07695 or arp:NIES39_A07050 or rhl:LPU83_pLPU83d0820 or ter:Tery_3412 or aba:Acid345_2395 | -
Guanylate Cyclase, Nucleus | GTP -> cGMP + PPi + H+ | cytosol | 4.6.1.1, 4.6.1.2 | teh:GKE56_07695 or arp:NIES39_A07050 or rhl:LPU83_pLPU83d0820 or ter:Tery_3412 or aba:Acid345_2395 | -
APS:ATP adenylyltransferase | ATP + APS -> Sulfate + H+ + AppppA | cytosol | 2.7.7.53 | cef:CE0265 | -
P1,P4-Bis(5'-Adenosyl)-Tetraphosphate Adenylohydrolase | AppppA + H2O <-> ATP + AMP + H+ | cytosol | 3.6.1.17, 3.6.1.61 | pas:Pars_2202 or tth:TT_C1859 | -
ADP:ATP adenylyltransferase | ATP + ADP -> Phosphate + H+ + AppppA | cytosol | 2.7.7.53 | cef:CE0265 | -
2'-Deoxyinosine-5'-triphosphate pyrophosphohydrolase | dITP + H2O -> dIMP + PPi + 2 H+ | cytosol | 3.6.1.-, 3.6.1.19 | cst:CLOST_0588 or gva:HMPREF0424_0340 | -
GTP diphosphohydrolase (diphosphate-forming) | H2O + GTP -> PPi + 2 H+ + GMP | cytosol | 3.6.1.19, 3.6.1.8 | cst:CLOST_0588 or gva:HMPREF0424_0340 | -
Inosine 5'-triphosphate pyrophosphohydrolase | ITP + H2O -> PPi + 2 H+ + IMP | cytosol | 3.6.1.-, 3.6.1.19, 3.6.1.8 | cst:CLOST_0588 or gva:HMPREF0424_0340 | -
Phosphoribosylaminoimidazole-Succinocarboxamide Synthetase | ATP + L-Aspartate + 5'-Phosphoribosyl-4-carboxy-5-aminoimidazole -> SAICAR + ADP + Phosphate + 2 H+ | cytosol | 6.3.2.6 | gva:HMPREF0424_1030 | -
Glutamine Ribosylpyrophosphate 5-Phosphate Amidotransferase | H2O + L-Glutamine + PRPP -> PPi + L-Glutamate + H+ + 5-Phosphoribosylamine | cytosol | 2.4.2.14 | gva:HMPREF0424_1032 | -
Phosphoribosylglycinamide Synthetase | 5-Phosphoribosylamine + ATP + Glycine -> GAR + ADP + Phosphate + H+ | cytosol | 6.3.4.13 | gva:HMPREF0424_1034 | -

Genes: pcay:FRD00_13355, bra:BRADO1063, abq:ABAZ39_06030, rpe:RPE_1761, pmob:HG718_01310, gva:HMPREF0424_0626, gva:HMPREF0424_0272, gva:HMPREF0424_0364, gva:HMPREF0424_1133, syf:Synpcc7942_2454, gva:HMPREF0424_0834, bih:BIP78_1623, pas:Pars_2202, tth:TT_C1859, gva:HMPREF0424_1091, gva:HMPREF0424_0704, gvh:HMPREF9231_0300, cki:Calkr_2296, opr:Ocepr_0567, sta:STHERM_c14920, saf:SULAZ_1426, gva:HMPREF0424_0667, gvg:HMPREF0421_21146, gvg:HMPREF0421_20900, gva:HMPREF0424_0577, gva:HMPREF0424_0607, gva:HMPREF0424_1038, jpo:G7058_09485, gvg:HMPREF0421_21333, gvg:HMPREF0421_21332, naa:Nps_03390, gva:HMPREF0424_0177, gva:HMPREF0424_0915, teh:GKE56_07695, arp:NIES39_A07050, rhl:LPU83_pLPU83d0820, ter:Tery_3412, aba:Acid345_2395, xpo:XPG1_2741, cef:CE0265, gvg:HMPREF0421_20943, gva:HMPREF0424_0814, gva:HMPREF0424_1034, gva:HMPREF0424_1039, gva:HMPREF0424_0832, gva:HMPREF0424_1051, cst:CLOST_0588, gva:HMPREF0424_0340, gva:HMPREF0424_1030, gva:HMPREF0424_1033, gva:HMPREF0424_1031, gva:HMPREF0424_0115, gva:HMPREF0424_1032, gva:HMPREF0424_1029, gva:HMPREF0424_0707

Subsystem: Purine metabolism